Bipolaris_sorokiniana_carvefungi (JorgeAEP/JorgeEspejel_MasterThesis): Biosynthesis of unsaturated fatty acids
Organism: Bipolaris sorokiniana
5 reactions and 1 gene.
The model file names no subsystems; reactions are grouped by the subsystem or pathway that their identifiers have in BiGG, VMH, KEGG or MetaCyc, so a group may be only a fragment of its pathway.

1. acyl-CoA desaturase (1.14.19.1)
   2 ferrocytochrome b5 + dioxygen + palmitoyl-CoA(4-) + 2 H+ -> 2 H2O + (9Z)-palmitoleoyl-CoA + 2 ferricytochrome b5  (cytosol)
   Genes: XP_007699395.1

2. acyl-CoA desaturase (1.14.19.1)
   2 ferrocytochrome b5 + dioxygen + stearoyl-CoA(4-) + 2 H+ -> 2 H2O + 2 ferricytochrome b5 + (9Z)-oleoyl-CoA  (cytosol)
   Genes: XP_007699395.1

3. acyl-CoA desaturase (1.14.19.1)
   2 ferrocytochrome b5 + dioxygen + (9Z)-oleoyl-CoA + 2 H+ -> 2 ferricytochrome b5 + (9Z,12Z)-linoleoyl-CoA + 2 H2O  (cytosol)
   Genes: XP_007699395.1

4. acyl-CoA desaturase (1.14.19.1)
   2 ferrocytochrome b5 + 2 H+ + (9Z,12Z)-linoleoyl-CoA + dioxygen -> 2 ferricytochrome b5 + 2 H2O + (9Z,12Z,15Z)-alpha-linolenoyl-CoA  (cytosol)
   Genes: XP_007699395.1

5. Docosanoyl-CoA + H2O <=> CoA + Docosanoic acid (3.1.2.-)
   behenoyl-CoA(4-) + H2O -> behenate + coenzyme A(4-) + H+  (peroxisome)